RNA processing > RNA modification > mRNA methylation > N6-methyladenosine demethylation
Chara braunii, MapMan bin assignment (PLAZA 5.0)

Identifier: 16.5.8.3
Parent bin: RNA processing > RNA modification > mRNA methylation
Child terms with annotated genes: RNA processing > RNA modification > mRNA methylation > N6-methyladenosine demethylation > demethylase (ALKBH9) (1)

RNA processing > RNA modification > mRNA methylation > N6-methyladenosine demethylation > demethylase (ALKBH9) (1):
CBR_g29851
